Exchange and demand reactions in Cyclobacterium marinum DSM 745
Subsystem of EMBL GEMs Cyclobacterium marinum DSM 745, a genome-scale metabolic model of Cyclobacterium marinum DSM 745. It holds 143 reactions.

Boundary reactions, extracellular space, both ways: D-Glucose; H2O; H+; 2-Phosphoglycolate; L-Leucine; 3 Hydroxyphenylacetic acid; 3-Methylbutanoic acid; 3-Oxoadipate; 4-Hydroxybenzaldehyde; 4-Hydroxybenzoate; L-Alanine; Chloride; L-alanine-D-glutamate-meso-2,6-diaminoheptanedioate-D-alanine; 5-Dehydro-D-gluconate; L-Arabinose; 4-Aminobutanoate; Acetoacetate; Acetaldehyde; Acetate; Choline; 4-Amino-4-deoxy-L-arabinose modified core oligosaccharide lipid A; Phosphate; Ammonium; Adenine; Agmatine; D-Alanyl-D-alanine; D-Alanine; Glycine; L-Arginine; Cys-Gly; D Arabinose; Fe3+; L-Lysine; Ornithine; L-Aspartate; Arsenite; Arsenate; Potassium; L-Proline; Methanol; Butyrate (n-C4:0); Benzaldehyde; Benzoate; Calcium; Choline sulfate; Citrate; Magnesium; Mn2+; Co2+; Zinc; Succinate; Formate; Cold adapted KDO(2)-lipid (A); Oxalate; CO2; Cu2+; Cu+; O2; L-Glutamate; Cytidine; Decanoate (n-C10:0); Deoxycytidine; Dihydroxyacetone; D-Lactate; Dimethyl sulfide; Dimethyl sulfoxide; D-Serine; D-Galacturonate; Ethanolamine; Ethanol; H2; Fe2+; Enterochelin; Fe-enterobactin; D-Fructose; L-Fucose; Fumarate; Sn-Glycero-3-phosphoethanolamine; D-Galactose; D-Galactonate; Galactitol; Reduced glutathione; D-Gluconate; D Gluconate; D-Glucarate; D-Glucuronate; Glycerol 3-phosphate; D-Glyceraldehyde; Glycine betaine; Glycolate; Glycerol; 4-Amino-4-deoxy-L-arabinose modified core oligosaccharide lipid A (G. metallireducens, variant 1); Oxidized glutathione; Hydrogen peroxide; Hydrogen sulfide; 4-Hydroxyphenylacetate; Hypoxanthine; Hexanoate (n-C6:0); Taurine; Isobutyrate; Indole 3 acetaldehyde; L-Idonate; L-Isoleucine; Myo-Inositol; KDO(2)-lipid IV(A); Lactose; L-alanine-D-glutamate; L-alanine-L-glutamate; KDO(2)-lipid (A); Maltoheptaose; D-Mannose 1-phosphate; Undecaprenyl diphosphate; NMN; Nitrite; Nitrate; Uridine; Octanoate (n-C8:0); (R)-Pantothenate; Propionate (n-C3:0); Pyruvate; Sulfate; Raffinose; Ribitol; Spermidine; Urea; L-Rhamnose; Salmochelin-S4-Fe-III; Salmochelin-S4; D-Sorbitol; Sulfur; Thiamin; Thymidine; Toluene; Thiosulfate; Undecaprenyl phosphate; Xylan (12 backbone units, 3 glcur side chain); Xylan (4 backbone units, 1 glcur side chain); Xylan (8 backbone units, 2 glcur side chain); D-Xylose; L-Xylulose.
Boundary reactions, cytosol, leaves the system: 5'-deoxyribose; Heme O; Siroheme.